Organism: Marinomonas profundi. Proteins placed by automatic annotation (unreviewed entries).

Sub-pathway: CMP-3-deoxy-D-manno-octulosonate from 3-deoxy-D-manno-octulosonate and CTP
Step 1 of 1: 3-deoxy-manno-octulosonate cytidylyltransferase (EC 2.7.7.38). Genes: kdsB (HGG82_11840, A0A847R8A4)
  3-deoxy-alpha-D-manno-oct-2-ulosonate + CTP = CMP-3-deoxy-beta-D-manno-octulosonate + diphosphate [RHEA:23448]

Pathway: CMP-3-deoxy-D-manno-octulosonate biosynthesis (nucleotide-sugar biosynthesis) in Marinomonas profundi.
